Organism: Bos taurus

Receptors in cell-cell communication lists:
KLRB1: listed by ConnectomeDB2025; inferred from the human pair; PMID 16339512, 29721382, 12858173, 14990792, 16751398

Ligand: LOC100297676